Ligand: Zg16b
Organism: Rattus norvegicus

Receptors in cell-cell communication lists:
Cxcr4 (C-X-C chemokine receptor type 4): listed by ConnectomeDB2025; inferred from the human pair; PMID 20802527
Tlr2: listed by ConnectomeDB2025; inferred from the human pair; PMID 20802527
Tlr4 (Toll-like receptor 4): listed by ConnectomeDB2025; inferred from the human pair; PMID 20802527
Tlr5: listed by ConnectomeDB2025; inferred from the human pair; PMID 20802527
Tlr6: listed by ConnectomeDB2025; inferred from the human pair; PMID 20802527